FCERI mediated NF-kB activation

Organism: Xenopus tropicalis
Source: Reactome R-XTR-2871837

Inferred computationally, by protein orthology, from the curated human pathway; names of forms and residue numbers follow that pathway's proteins.

Parent pathway: Fc epsilon receptor (FCERI) signaling

PMID: 17182539, 17336609, 16432253

Steps in order:

1. Recruitment of TAK1 kinase complex to oligo-K63-pUb-TRAF6
Inputs: DAG:p-5Y-PKC-theta:CBM oligomer:oligo-K63-poly Ub-TRAF6 [plasma membrane] + TAK1 complex [cytosol]
Outputs: DAG:p-5Y-PKC-theta:CBM oligomer:oligo-K63-poly Ub-TRAF6:TAK1:TAB1:TAB2/3 [plasma membrane]
Where:
  DAG:p-5Y-PKC-theta:CBM oligomer:oligo-K63-poly Ub-TRAF6 = complex of CBM oligomer:oligo-K63-poly Ub-TRAF6 oligomer, p-5Y-PKC-theta:DAG
  CBM oligomer:oligo-K63-poly Ub-TRAF6 oligomer = complex of p-CARMA1 oligomer, BCL10 oligomer, MALT1 oligomer, K63polyUb-TRAF6
  K63polyUb-TRAF6: with ubiquitinylated lysine at 124
  p-5Y-PKC-theta:DAG = complex of DAGs, Ghost homologue of p-Y90,T219,T538,S676,S695-PRKCQ
  DAGs = diglyceride
  TAK1 complex = complex of MAP3K7, TAB1, TAB2,TAB3
  TAB2,TAB3 = any of TAB2, TAB3
  DAG:p-5Y-PKC-theta:CBM oligomer:oligo-K63-poly Ub-TRAF6:TAK1:TAB1:TAB2/3 = complex of DAG:p-5Y-PKC-theta:CBM oligomer:oligo-K63-poly Ub-TRAF6, TAK1 complex
PMID: 17158449, 15327770, 10882101, 19955178
Followed by: step 2

2. Activation of TAK1 complex bound to pUb-TRAF6
Inputs: 2 ATP [cytosol] + DAG:p-5Y-PKC-theta:CBM oligomer:oligo-K63-poly Ub-TRAF6:TAK1:TAB1:TAB2/3 [plasma membrane]
Outputs: 2 ADP [cytosol] + DAG:p-5Y-PKC-theta:CBM oligomer:oligo-K63-poly Ub-TRAF6:TAK1:TAB1:TAB2/3 [plasma membrane]
Enzyme or catalyst: DAG:p-5Y-PKC-theta:CBM oligomer:oligo-K63-poly Ub-TRAF6:TAK1:TAB1:TAB2/3 [plasma membrane], protein serine/threonine kinase activity (active unit: MAP3K7) (EC 2.7.11.-)
PMID: 15327770, 10702308, 10838074, 16186825, 19675569, 17496917, 14633987
Followed by: step 3

3. Phosphorylation of IKK-beta by TAK1
Inputs: CHUK:IKBKB:IKBKG + 2 ATP
Outputs: 2 ADP + CHUK:p-S177,S181-IKBKB:IKBKG
Takes place in: cytosol
Enzyme or catalyst: DAG:p-5Y-PKC-theta:CBM oligomer:oligo-K63-poly Ub-TRAF6:TAK1:TAB1:TAB2/3 [plasma membrane], protein serine/threonine kinase activity (active unit: p-T184,T187-MAP3K7 (map3k7)) (EC 2.7.11.-)
Where:
  CHUK:IKBKB:IKBKG = complex of IKBKG, CHUK, IKBKB
  CHUK:p-S177,S181-IKBKB:IKBKG = complex of IKBKG, CHUK, phospho-ikbkb
  phospho-ikbkb: with O-phospho-L-serine at 177, O-phospho-L-serine at 181
PMID: 20300203, 11325957, 14514672, 17047224, 11460167

4. Oligomerization of BCL10 and MALT1
Inputs: MALT1 [cytosol] + DAG:p-5Y-PKC-theta:CBM complex [plasma membrane] + BCL10 [cytosol]
Outputs: DAG:p-5Y-PKC-theta:CBM oligomer [plasma membrane]
Where:
  DAG:p-5Y-PKC-theta:CBM complex = complex of p-CARMA1 oligomer:BCL10:MALT1 (CBM complex), p-5Y-PKC-theta:DAG
  p-CARMA1 oligomer:BCL10:MALT1 (CBM complex) = complex of p-CARMA1 oligomer, BCL10:MALT1
  BCL10:MALT1 = complex of MALT1, BCL10
  DAG:p-5Y-PKC-theta:CBM oligomer = complex of CBM oligomer, p-5Y-PKC-theta:DAG
  CBM oligomer = complex of p-CARMA1 oligomer, BCL10 oligomer, MALT1 oligomer
PMID: 16831874, 21966355
Followed by: step 5

5. Recruitment of TRAF6 to CBM complex by binding to MALT1
Inputs: TRAF6 [cytosol] + DAG:p-5Y-PKC-theta:CBM oligomer [plasma membrane]
Outputs: DAG:p-5Y-PKC-theta:CBM oligomer:TRAF6 [plasma membrane]
Where:
  DAG:p-5Y-PKC-theta:CBM oligomer:TRAF6 = complex of CBM oligomer:TRAF6, p-5Y-PKC-theta:DAG
  CBM oligomer:TRAF6 = complex of p-CARMA1 oligomer, BCL10 oligomer:MALT1 oligomer:TRAF6
  BCL10 oligomer:MALT1 oligomer:TRAF6 = complex of BCL10 oligomer, MALT1oligomer:TRAF6
  MALT1oligomer:TRAF6 = complex of MALT1 oligomer, TRAF6
PMID: 17287209, 18772140, 17948050
Followed by: step 6

6. Oligomerization of TRAF6
Inputs: TRAF6 [cytosol] + DAG:p-5Y-PKC-theta:CBM oligomer:TRAF6 [plasma membrane]
Outputs: DAG:p-5Y-PKC-theta:CBM oligomer:TRAF6 oligomer [plasma membrane]
Where:
  DAG:p-5Y-PKC-theta:CBM oligomer:TRAF6 oligomer = complex of p-5Y-PKC-theta:DAG, CBM oligomer:TRAF6 oligomer
  CBM oligomer:TRAF6 oligomer = complex of p-CARMA1 oligomer, BCL10 oligomer, MALT1 oligomer, TRAF6 oligomer
PMID: 15125833

Members (10): bcl10, chuk, ikbkb, ikbkg, malt1, map3k7, tab1, tab2, tab3, traf6